AMP biosynthesis via salvage pathway in Naganishia liquefaciens

Class: Purine metabolism. Proteins placed by automatic annotation (unreviewed entries).

Sub-pathway: AMP from adenine
Step 1 of 1: adenine phosphoribosyltransferase (EC 2.4.2.7). Genes: NliqN6_2640 (A0A8H3TSS8)
  AMP + diphosphate = 5-phospho-alpha-D-ribose 1-diphosphate + adenine [RHEA:16609]

Sub-pathway: AMP from adenosine
Step 1 of 1: adenosine kinase (EC 2.7.1.20). Genes: NliqN6_1255 (A0A8H3TPM3)
  adenosine + ATP = AMP + ADP + H(+) [RHEA:20824]
